Tetrahydrofolate biosynthesis in Gordonia crocea

Class: Cofactor biosynthesis. Proteins placed by automatic annotation (unreviewed entries).

Sub-pathway: 2-amino-4-hydroxy-6-hydroxymethyl-7,8-dihydropteridine diphosphate from 7,8-dihydroneopterin triphosphate
Step 3 of 4: dihydroneopterin aldolase (EC 4.1.2.25); 7,8-dihydroneopterin oxygenase (EC 1.13.11.81). Genes: folB (nbrc107697_31650, A0A7I9V1R2)
  7,8-dihydroneopterin = 6-hydroxymethyl-7,8-dihydropterin + glycolaldehyde [RHEA:10540]
  7,8-dihydroneopterin + O2 = 7,8-dihydroxanthopterin + glycolaldehyde + formate + H(+) [RHEA:45332]
Step 4 of 4: 2-amino-4-hydroxy-6-hydroxymethyldihydropteridine diphosphokinase (EC 2.7.6.3). Genes: nbrc107697_31640 (A0A7I9V147)
  6-hydroxymethyl-7,8-dihydropterin + ATP = (7,8-dihydropterin-6-yl)methyl diphosphate + AMP + H(+) [RHEA:11412]

Sub-pathway: 7,8-dihydrofolate from 2-amino-4-hydroxy-6-hydroxymethyl-7,8-dihydropteridine diphosphate and 4-aminobenzoate
Step 1 of 2: dihydropteroate synthase (EC 2.5.1.15). Genes: folP_2 (nbrc107697_31660, A0A7I9V0Z4)
  (7,8-dihydropterin-6-yl)methyl diphosphate + 4-aminobenzoate = 7,8-dihydropteroate + diphosphate [RHEA:19949]

Sub-pathway: 5,6,7,8-tetrahydrofolate from 7,8-dihydrofolate
Step 1 of 1: dihydrofolate reductase (EC 1.5.1.3). Genes: nbrc107697_22290 (A0A7I9UZE2)
  (6S)-5,6,7,8-tetrahydrofolate + NADP(+) = 7,8-dihydrofolate + NADPH + H(+) [RHEA:15009]

Not placed at a step:
Other members. Genes: folP_1 (nbrc107697_23480, A0A7I9UZK6)
